One subsystem of AGORA2 Edwardsiella tarda 080813, a genome-scale metabolic model of Edwardsiella tarda 080813, version 2.01: 10 reactions and 11 genes.

1. Acetyl Coenzyme A C-Acetyltransferase, EC 2.3.1.9
   2 Acetyl-CoA <=> Acetoacetyl-CoA + CoA  (cytosol)
   Genes: ETEE_RS18295 or ETEE_RS18295
   Rhea 21039; KEGG R00238; MetaNetX MNXR95194

2. anthranilate synthase, EC 4.1.3.27
   chorismate + L-glutamine => anthranilate + L-glutamate + H+ + Pyruvate  (cytosol)
   Genes: 667120.5.693_2.peg or 667120.5.694_1.peg
   MetaNetX MNXR32743

3. anthranilate phosphoribosyltransferase, EC 2.4.2.18
   anthranilate + 5-Phospho-alpha-D-ribose 1-diphosphate => Diphosphate + N-(5-Phospho-D-ribosyl)anthranilate  (cytosol)
   Genes: 667120.5.692_5.peg
   MetaNetX MNXR68365

4. phosphoribosylanthranilate isomerase, EC 5.3.1.24
   N-(5-Phospho-D-ribosyl)anthranilate <=> 1-(2-Carboxyphenylamino)-1-deoxy-D-ribulose 5-phosphate  (cytosol)
   Genes: 667120.5.691_9_6.peg
   MetaNetX MNXR4422

5. indole-3-glycerol-phosphate synthase, EC 4.1.1.48
   1-(2-Carboxyphenylamino)-1-deoxy-D-ribulose 5-phosphate + H+ => C-(3-Indolyl)-glycerol 3-phosphate + CO2 + H2O  (cytosol)
   Genes: 667120.5.691_9_6.peg
   MetaNetX MNXR3091

6. tryptophan synthase (indoleglycerol phosphate), EC 4.2.1.20
   C-(3-Indolyl)-glycerol 3-phosphate + L-serine => Glyceraldehyde 3-phosphate + H2O + L-tryptophan  (cytosol)
   Genes: 667120.5.689_10.peg or 667120.5.690_11.peg
   MetaNetX MNXR7565

7. (1S,2R)-1-C-(indol-3-yl)glycerol 3-phosphate, EC 4.2.1.20
   C-(3-Indolyl)-glycerol 3-phosphate <=> Glyceraldehyde 3-phosphate + Indole  (cytosol)
   Genes: trpB and trpA
   MetaNetX MNXR9546

8. tryptophan synthase (indole), EC 4.2.1.122, 4.2.1.20
   Indole + L-serine => H2O + L-tryptophan  (cytosol)
   Genes: trpB and trpA

9. Tryptophanase (L-tryptophan) irreversible
   H2O + L-tryptophan => Indole + Ammonium + Pyruvate  (cytosol)

10. anthranilate synthase 2, EC 4.1.3.27
   chorismate + Ammonium => anthranilate + H2O + H+ + Pyruvate  (cytosol)
   Genes: ETEE_RS16040 and ETEE_RS16035
   MetaNetX MNXR81688

Subsystem: Tryptophan metabolism